Non-phosphorylated Entner-Doudoroff pathway in Halarcobacter anaerophilus DSM 24636

Genome GCF_006459125.1 (Campylobacterota); 4 of 11 orthologous groups present.

- Gdh, Glucose 1-dehydrogenase (COG1063; EC 1.1.1.47): AANAER_RS06840 (WP_044414968.1, 349 aa)
- CutA, Glyceraldehyde dehydrogenase large chain (COG1529; EC 1.2.99.8): AANAER_RS10905 (WP_129082194.1, 711 aa)
- CutC, Glyceraldehyde dehydrogenase small chain (COG2080; EC 1.2.99.8): AANAER_RS10910 (WP_129082195.1, 151 aa)
- GckA, Glycerate 2-kinase (COG2379; EC 2.7.1.165): AANAER_RS11740 (WP_129082064.1, 387 aa)
Not found in this genome: Gld (COG2303), Gnl (COG3386), GntK (COG3265), GntF (COG1070), Gad (COG4948), CutB (COG1319), GarK (COG1929)
